DNA damage response > base excision repair (BER) > oxoguanine DNA glycosylase (OGG1)
Cucumis sativus L., MapMan bin assignment (PLAZA 5.0)

Identifier: 14.5.2
Parent bin: DNA damage response > base excision repair (BER)

Genes assigned to this bin (1):
- CsaV3_6G034200
